Fatty Acid Oxidation (Steareate) (SMP0376313)

Organism: Bacteroides sp. 2_2_4
Category: Metabolite Pathway / Metabolic
Propagated by homology from SMP0121353

Reactions among these elements:
1. Stearoyl-CoA + Hydrogen Ion + an oxidized electron-transfer flavoprotein  => Reduced electron-transfer flavoprotein + (2E)-Octadecenoyl-CoA

Proteins:
3-oxoacyl-[acyl-carrier-protein] synthase 1

Genes in the diagram:
menB, BSCG_04688, BSCG_04278, BSCG_05360

Compounds and other labels in the diagram:
(2E)-Octadecenoyl-CoA; 3-hydroxyoctadecanoyl-CoA; 3-Oxooctadecanoyl-CoA; Acetyl-CoA; Adenosine monophosphate; Adenosine triphosphate; an oxidized electron-transfer flavoprotein ; Coenzyme A; Fatty acid; Hydrogen Ion; NAD; NADH; Protein; Reduced electron-transfer flavoprotein; Stearic acid; Stearoyl-CoA; Water

Description:
Fatty acid oxidation is also known as beta-oxidation. Fatty acids are an important energy source because they are anhydrous and can be reduced. Fatty acids are good sources of energy as they yield more energy than carbohydrates. The fatty acid oxidation pathway degrades fatty acids into acetyl-CoA under anaerobic and aerobic conditions. Enzymes of this pathway can process short and long chain fatty acids. The first step in the pathway is the conversion of acyl-CoA to enoyl-CoA. The pathway continues in a cycle, each turn removing two carbon atoms from the input acyl-CoA to produce acetyl-CoA. Each turn also produces NADH.